Lipoprotein biosynthesis (diacylglyceryl transfer) in Anaerococcus porci

Class: Protein modification. Proteins placed by automatic annotation (unreviewed entries).

Member: phosphatidylglycerol--prolipoprotein diacylglyceryl transferase (EC 2.5.1.145). Genes: lgt (FYJ26_07425, A0A6N7VFK8)
  L-cysteinyl-[prolipoprotein] + a 1,2-diacyl-sn-glycero-3-phospho-(1'-sn-glycerol) = an S-1,2-diacyl-sn-glyceryl-L-cysteinyl-[prolipoprotein] + sn-glycerol 1-phosphate + H(+) [RHEA:56712]
